Organism: Allium sativum
Source: MapMan bin assignment (PLAZA 5.0)

Genes assigned to this bin (2):
- Asa5G01960
- Asa7G03752

MapMan bin: Lipid metabolism > lipid degradation > phospholipase activities > phospholipase A2 activities > phospholipase A2 (pPLA2-I)
Identifier: 5.7.2.2.2
Parent bin: Lipid metabolism > lipid degradation > phospholipase activities > phospholipase A2 activities
